Pathway: O-Antigen nucleotide sugar biosynthesis - Fidelibacter multiformis
KEGG pathway fml00541
Organism: Fidelibacter multiformis (Prokaryotes > Bacteria > Fidelibacterota > Fidelibacter)
The steps and any description are KEGG's general ones. This genome's genes are matched to them by orthology.
Only part of this genome's gene assignments is listed here.
Class: Metabolism > Glycan biosynthesis and metabolism

ADP-LDmanHep biosynthesis, sedoheptulose-7P => ADP-LDmanHep (module M00064, complete in this genome):
1) Sedoheptulose 7-phosphate <=> D-glycero-beta-D-manno-Heptose 7-phosphate (R05645, EC 5.3.1.28). Catalysed by D-sedoheptulose 7-phosphate isomerase: FMIA91_20810.
2) D-glycero-beta-D-manno-Heptose 7-phosphate => D-glycero-beta-D-manno-Heptose 1,7-bisphosphate. ATP + D-glycero-beta-D-manno-Heptose 7-phosphate <=> ADP + D-glycero-beta-D-manno-Heptose 1,7-bisphosphate (R05646, EC 2.7.1.167). Catalysed by D-glycero-beta-D-manno-heptose-7-phosphate kinase: rfaE1 (FMIA91_12990).
3) D-glycero-beta-D-manno-Heptose 1,7-bisphosphate => D-glycero-beta-D-manno-Heptose 1-phosphate. D-glycero-beta-D-manno-Heptose 1,7-bisphosphate + H2O <=> D-glycero-beta-D-manno-Heptose 1-phosphate + Orthophosphate (R05647, EC 3.1.3.82). Catalysed by D-glycero-D-manno-heptose 1,7-bisphosphate phosphatase: gmhB (FMIA91_04560).
4) D-glycero-beta-D-manno-Heptose 1-phosphate => ADP-D-glycero-beta-D-manno-heptose. Reaction R05644.
5) ADP-D-glycero-beta-D-manno-heptose <=> ADP-L-glycero-beta-D-manno-heptose (R05176, EC 5.1.3.20). Catalysed by ADP-L-glycero-D-manno-heptose 6-epimerase: rfaD (FMIA91_05000).

CMP-KDO biosynthesis, ribulose-5P => CMP-KDO (module M00063, complete in this genome):
1) D-Ribulose 5-phosphate <=> D-Arabinose 5-phosphate. Reaction R01530.
2) D-Arabinose 5-phosphate => 3-Deoxy-D-manno-octulosonate 8-phosphate. 3-Deoxy-D-manno-octulosonate 8-phosphate + Orthophosphate <=> Phosphoenolpyruvate + D-Arabinose 5-phosphate + H2O (R03254, EC 2.5.1.55). Catalysed by 2-dehydro-3-deoxyphosphooctonate aldolase (KDO 8-P synthase): kdsA (FMIA91_05440).
3) 3-Deoxy-D-manno-octulosonate 8-phosphate => 3-Deoxy-D-manno-octulosonate. 3-Deoxy-D-manno-octulosonate 8-phosphate + H2O <=> 3-Deoxy-D-manno-octulosonate + Orthophosphate (R03350, EC 3.1.3.45). Catalysed by 3-deoxy-D-manno-octulosonate 8-phosphate phosphatase (KDO 8-P phosphatase): kdsC (FMIA91_05450).
4) 3-Deoxy-D-manno-octulosonate => CMP-3-deoxy-D-manno-octulosonate. CTP + 3-Deoxy-D-manno-octulosonate <=> Diphosphate + CMP-3-deoxy-D-manno-octulosonate (R03351, EC 2.7.7.38). Catalysed by 3-deoxy-manno-octulosonate cytidylyltransferase (CMP-KDO synthetase): kdsB (FMIA91_05420).

dTDP-L-Rha biosynthesis, Glc-1P => dTDP-L-Rha (module M00793, complete in this genome):
1) D-Glucose 1-phosphate => dTDP-glucose. Reaction R02328.
2) dTDP-glucose => dTDP-4-oxo-6-deoxy-D-glucose. dTDP-glucose <=> dTDP-4-oxo-6-deoxy-D-glucose + H2O (R06513, EC 4.2.1.46). Catalysed by dTDP-glucose 4,6-dehydratase: rfbB (FMIA91_06870).
3) dTDP-4-oxo-6-deoxy-D-glucose <=> dTDP-4-dehydro-beta-L-rhamnose (R06514, EC 5.1.3.13). Catalysed by dTDP-4-dehydrorhamnose 3,5-epimerase: rfbC (FMIA91_06860).
4) dTDP-4-dehydro-beta-L-rhamnose => dTDP-L-rhamnose. dTDP-L-rhamnose + NADP+ <=> dTDP-4-dehydro-beta-L-rhamnose + NADPH + H+ (R02777, EC 1.1.1.133). Catalysed by dTDP-4-dehydrorhamnose reductase: rfbD_1 (FMIA91_04260), rfbD_2 (FMIA91_20090).

GDP-DDmanHep biosynthesis, sedoheptulose-7P => GDP-DDmanHep (module M01028, partly present):
1) Sedoheptulose 7-phosphate <=> D-glycero-alpha-D-manno-Heptose 7-phosphate (R09769, EC 5.3.1.28). Catalysed by D-sedoheptulose 7-phosphate isomerase: FMIA91_20810.
2) D-glycero-alpha-D-manno-Heptose 7-phosphate => D-glycero-alpha-D-manno-Heptose 1,7-bisphosphate. Reaction R09770.
3) D-glycero-alpha-D-manno-Heptose 1,7-bisphosphate => D-glycero-alpha-D-manno-Heptose 1-phosphate. D-glycero-alpha-D-manno-Heptose 1,7-bisphosphate + H2O <=> D-glycero-alpha-D-manno-Heptose 1-phosphate + Orthophosphate (R09771, EC 3.1.3.83). Catalysed by D-glycero-D-manno-heptose 1,7-bisphosphate phosphatase: gmhB.
4) D-glycero-alpha-D-manno-Heptose 1-phosphate => GDP-D-glycero-alpha-D-manno-heptose. Reaction R09772.

Further reactions:
- UDP-N-acetyl-2-amino-2-deoxy-D-glucuronate => UDP-2-acetamido-2-deoxy-alpha-D-ribo-hex-3-uluronate. UDP-N-acetyl-2-amino-2-deoxy-D-glucuronate + NAD+ <=> UDP-2-acetamido-2-deoxy-alpha-D-ribo-hex-3-uluronate + NADH + H+ (R10140, EC 1.1.1.335). Catalysed by UDP-N-acetyl-2-amino-2-deoxyglucuronate dehydrogenase: wlbA (FMIA91_06990).
- UDP-2,3-diacetamido-2,3-dideoxy-alpha-D-glucuronate <=> UDP-2,3-diacetamido-2,3-dideoxy-alpha-D-mannuronate (R09600, EC 5.1.3.23). Catalysed by UDP-GlcNAc3NAcA epimerase: wecB_2 (FMIA91_07050).
- UDP-2-acetamido-2,6-dideoxy-beta-L-talose <=> UDP-N-acetyl-beta-L-fucosamine (R10676, EC 5.1.3.28). Catalysed by UDP-N-acetyl-L-fucosamine synthase: wecB_3 (FMIA91_17750).
- UDP-N-acetyl-alpha-D-glucosamine <=> UDP-N-acetyl-D-mannosamine (R00420, EC 5.1.3.14). Catalysed by UDP-N-acetylglucosamine 2-epimerase (non-hydrolysing): wecB_1 (FMIA91_05300).
- D-Mannose 1-phosphate <=> GDP-mannose. GTP + D-Mannose 1-phosphate <=> Diphosphate + GDP-mannose (R00885, EC 2.7.7.13). Catalysed by mannose-1-phosphate guanylyltransferase: FMIA91_16530.

Modules complete in this genome:
- CMP-KDO biosynthesis, ribulose-5P => CMP-KDO (M00063)
- ADP-LDmanHep biosynthesis, sedoheptulose-7P => ADP-LDmanHep (M00064)
- dTDP-L-Rha biosynthesis, Glc-1P => dTDP-L-Rha (M00793)
